A KEGG organism pathway
Organism: Myotis lucifugus (little brown bat) (Eukaryotes > Animals > Mammals > Chiroptera)
Derived from the reference map by orthology, which does not show that the pathway is active here.

## Genes
- NEU1 (102424571): sialidase-1 [K01186; EC 3.2.1.18]
- MAN2C1 (102439626): LOW QUALITY PROTEIN: alpha-mannosidase 2C1 [K01191; EC 3.2.1.24]
- MANBA (102436272): beta-mannosidase isoform X1 [K01192; EC 3.2.1.25]
- GBA1 (102425580): glucosylceramidase [K01201; EC 3.2.1.45]
- FUCA1 (102422095): tissue alpha-L-fucosidase isoform X1 [K01206; EC 3.2.1.51]
- FUCA2 (102437142): LOW QUALITY PROTEIN: plasma alpha-L-fucosidase [K01206; EC 3.2.1.51]
- ENGASE (102417073): cytosolic endo-beta-N-acetylglucosaminidase isoform X2 [K01227; EC 3.2.1.96]
- AGA (102435560): N(4)-(beta-N-acetylglucosaminyl)-L-asparaginase [K01444; EC 3.5.1.26]
- GLB1 (102440059): beta-galactosidase isoform X1 [K12309; EC 3.2.1.23]
- NEU4 (102423637): sialidase-4 [K12357; EC 3.2.1.18]
- NEU3 (102432034): sialidase-3 isoform X1 [K12357; EC 3.2.1.18]
- NEU2 (102436613): sialidase-2 [K12357; EC 3.2.1.18]
- HEXB (102422819): beta-hexosaminidase subunit beta isoform X1 [K12373; EC 3.2.1.52]
- HEXA (102425012): beta-hexosaminidase subunit alpha [K12373; EC 3.2.1.52]
- GBA2 (102426230): non-lysosomal glucosylceramidase isoform X2 [K17108; EC 3.2.1.45]
- 111825941: LOW QUALITY PROTEIN: non-lysosomal glucosylceramidase-like [K17108; EC 3.2.1.45]

The pathway described above: Other glycan degradation - Myotis lucifugus (little brown bat)
KEGG pathway mlf00511
Class: Metabolism > Glycan biosynthesis and metabolism
